TCA cycle V (2-oxoglutarate synthase) in Undaria pinnatifida
Subsystem of 16bestgem Undaria pinnatifida, a genome-scale metabolic model of Undaria pinnatifida. It holds 6 reactions and 17 genes.

- (S)-malate <-> fumarate + H2O in the cytosol. (S)-Malate hydro-lyase, encoded by (UNPIN0104CG0160) or (UNPIN0567CG0080) or (UNPIN0046CG0330).
- an electron-transfer quinone + succinate <-> an electron-transfer quinol + fumarate in the cytosol. succinate dehydrogenase (ubiquinone), encoded by (UNPIN0490CG0030) or (UNPIN1077CG0020) or (UNPIN0342CG0130) or (UNPIN0068CG0360) or (UNPIN0059CG0270).
- D-threo-isocitrate + NADP+ <-> 2-oxoglutarate + CO2 + NADPH in the cytosol. IDH (ambiguous), encoded by UNPIN0088CG0400.
- (S)-malate + NAD+ <-> oxaloacetate + NADH + H+ in the cytosol. (S)-malate:NAD+ oxidoreductase, encoded by (UNPIN0175CG0090) or (UNPIN0350CG0120 and UNPIN0111CG0020) or (UNPIN0032CG0130) or (UNPIN0136CG0270) or (UNPIN0111CG0020) or (UNPIN0350CG0120).
- acetyl-CoA + H2O + oxaloacetate -> citrate + coenzyme A + H+ in the cytosol. Citrate oxaloacetate-lyase ((pro-3S)-CH2COO- -> acetyl-CoA), encoded by (UNPIN0013CG0610) or (UNPIN0294CG0160).
- succinate + coenzyme A + ATP <-> succinyl-CoA + ADP + phosphate in the cytosol. Succinate:CoA ligase (ADP-forming), encoded by UNPIN0804CG0020.

Genes: UNPIN0013CG0610, UNPIN0294CG0160, UNPIN0104CG0160, UNPIN0567CG0080, UNPIN0046CG0330, UNPIN0088CG0400, UNPIN0175CG0090, UNPIN0350CG0120, UNPIN0111CG0020, UNPIN0032CG0130, UNPIN0136CG0270, UNPIN0490CG0030, UNPIN1077CG0020, UNPIN0342CG0130, UNPIN0068CG0360, UNPIN0059CG0270, UNPIN0804CG0020